Organism: Nyssa sinensis. Proteins placed by automatic annotation (unreviewed entries).

Member: cellulose synthase (UDP-forming) (EC 2.4.1.12). Genes: F0562_017894 (A0A5J4Z807), F0562_018138 (A0A5J4Z971), F0562_018712 (A0A5J4ZED1), F0562_012216 (A0A5J4ZRS3), F0562_014498 (A0A5J4ZS28), F0562_009272 (A0A5J4ZXP6), F0562_007292 (A0A5J5A7N8), F0562_036186 (A0A5J5AI68), F0562_027498 (A0A5J5B7Q8), F0562_021096 (A0A5J5BKQ3), F0562_002683 (A0A5J5BUV7), F0562_003366 (A0A5J5BZ57)
  [(1->4)-beta-D-glucosyl](n) + UDP-alpha-D-glucose = [(1->4)-beta-D-glucosyl](n+1) + UDP + H(+) [RHEA:19929]

Pathway: plant cellulose biosynthesis (glycan metabolism) in Nyssa sinensis.
